One subsystem of 2079482.3 (emmamglass/ProbioticsAndWomensHealth), a genome-scale metabolic model of Corynebacterium neomassiliense: 14 reactions and 16 genes.
The model file names no subsystems; reactions are grouped by the subsystem or pathway that their identifiers have in BiGG, VMH, KEGG or MetaCyc, so a group may be only a fragment of its pathway.
Gene identifiers with a prefix, such as rha:RHA1_ro06665, appear to be sequence matches in KEGG and can belong to other species.

1. Aminodeoxychorismate Synthase, EC 2.6.1.85
   Chorismate + L-Glutamine <-> ADC + L-Glutamate  (cytosol)
   Genes: rha:RHA1_ro06665 or cva:CVAR_0059 or cva:CVAR_0590

2. 7,8-dihydrofolate synthetase, EC 6.3.2.12, 6.3.2.17
   Dihydropteroate + ATP + L-Glutamate -> ADP + Phosphate + H+ + Dihydrofolate  (cytosol)
   Genes: cter:A606_03560

3. Aminodeoxychorismate Lyase, EC 4.1.3.38
   ADC -> ABEE + Pyruvate + H+  (cytosol)
   Genes: cter:A606_02585

4. (2-amino-4-hydroxy-7,8-dihydropteridin-6-yl)methyl-diphosphate:4-aminobenzoate 2-amino-4-hydroxydihydropteridine-6-methenyltransferase, EC 2.5.1.15
   ABEE + 2-Amino-4-hydroxy-6-hydroxymethyl-7-8-dihydropteridinediphosphate -> PPi + Dihydropteroate  (cytosol)
   Genes: cva:CVAR_0486

5. 2-Amino-4-hydroxy-6-hydroxymethyl-7,8-dihydropteridine:4-, EC 2.5.1.15
   ABEE + 6-hydroxymethyl dihydropterin <-> H2O + Dihydropteroate  (cytosol)
   Genes: cva:CVAR_0486

6. Molybdenum Cofactor Biosynthesis Protein 1, EC 4.1.99.18
   H2O + GTP -> 8-amino-2,12,12-trihydroxy-4,4a,5a,6,9,10,11,11a,12,12a-decahydro-[1,3,2]dioxaphosphinino[4',5':5,6]pyrano[3,2-g]pteridine 2-oxide + PPi + H+  (cytosol)
   Genes: mtuh:I917_06110 or cva:CVAR_2358

7. 6-Lactoyl-5,6,7,8-tetrahydropterin:NADP+ 2'-oxidoreductase, EC 1.1.1.153, 1.1.1.220
   6-Lactoyl-5,6,7,8-tetrahydropterin + NADP <-> 6-Pyruvoyltetrahydropterin + NADPH + H+  (cytosol)
   Genes: ccro:CMC5_043940

8. Gtp 8,9-Hydrolase, EC 3.5.4.16
   H2O + GTP -> Formamidopyrimidine nucleoside triphosphate + H+  (cytosol)
   Genes: cva:CVAR_0485 or fva:FV113G1_34140

9. Formamidopyrimidine Nucleoside Triphosphate Amidohydrolase, EC 3.5.4.16
   H2O + Formamidopyrimidine nucleoside triphosphate <-> 2,5-Diaminopyrimidine nucleoside triphosphate + Formate + H+  (cytosol)
   Genes: cva:CVAR_0485 or fva:FV113G1_34140

10. 2,5-Diaminopyrimidine Nucleoside Triphosphate Mutase, EC 3.5.4.16
   2,5-Diaminopyrimidine nucleoside triphosphate <-> 2,5-Diamino-6-(5'-triphosphoryl-3',4'-trihydroxy-2'-oxopentyl)- amino-4-oxopyrimidine  (cytosol)
   Genes: cva:CVAR_0485 or fva:FV113G1_34140

11. 2-Amino-4-Hydroxy-6-(Erythro-1,2,3-Trihydroxypropyl) Dihydropteridine Triphosphate Hydrolase, EC 3.5.4.16
   2,5-Diamino-6-(5'-triphosphoryl-3',4'-trihydroxy-2'-oxopentyl)- amino-4-oxopyrimidine -> H2O + 7,8-Dihydroneopterin 3'-triphosphate  (cytosol)
   Genes: cva:CVAR_0485 or fva:FV113G1_34140

12. 2-Amino-4-Hydroxy-6-(Erythro-1,2,3-Trihydroxypropyl) Dihydropteridine Triphosphate Phosphohydrolase (Alkaline Optimum), EC 3.1.3.1
   7,8-Dihydroneopterin 3'-triphosphate + 3 H2O -> Dihydroneopterin + 3 Phosphate + 2 H+  (cytosol)
   Genes: cva:CVAR_2451 or cva:CVAR_0147 or llm:llmg_1854

13. Dihydroneopterin Aldolase, EC 4.1.2.25
   Dihydroneopterin <-> Glycolaldehyde + 6-hydroxymethyl dihydropterin  (cytosol)
   Genes: cter:A606_01960

14. 2-amino-4-hydroxy-6-hydroxymethyldihydropteridine diphosphokinase, EC 2.7.6.3
   6-hydroxymethyl dihydropterin + ATP <-> 2-Amino-4-hydroxy-6-hydroxymethyl-7-8-dihydropteridinediphosphate + AMP + 2 H+  (cytosol)
   Genes: cter:A606_01965

Genes: rha:RHA1_ro06665, cva:CVAR_0059, cva:CVAR_0590, mtuh:I917_06110, cva:CVAR_2358, cter:A606_02585, cter:A606_01965, cva:CVAR_2451, cva:CVAR_0147, llm:llmg_1854, ccro:CMC5_043940, cter:A606_03560, cva:CVAR_0485, fva:FV113G1_34140, cter:A606_01960, cva:CVAR_0486

Subsystem: Folate biosynthesis